# Butanoate metabolism - Cetobacterium somerae
KEGG pathway csom00650
Organism: Cetobacterium somerae (Prokaryotes > Bacteria > Fusobacteriota > Cetobacterium)
The steps and any description are KEGG's general ones. This genome's genes are matched to them by orthology.
Class: Metabolism > Carbohydrate metabolism

## Reactions
- Acetyl-CoA <=> Acetoacetyl-CoA. 2 Acetyl-CoA <=> CoA + Acetoacetyl-CoA (R00238, EC 2.3.1.9). Catalysed by acetyl-CoA C-acetyltransferase: MKD34_03740.
- L-Glutamate => 4-Aminobutanoate. L-Glutamate <=> 4-Aminobutanoate + CO2 (R00261, EC 4.1.1.15). Catalysed by glutamate decarboxylase: MKD34_12000.
- Acetoacetyl-CoA <=> Acetoacetate. Acetoacetyl-CoA + Acetate <=> Acetoacetate + Acetyl-CoA (R01359, EC 2.8.3.8). Catalysed by acetate CoA/acetoacetate CoA-transferase alpha subunit: MKD34_03750; acetate CoA/acetoacetate CoA-transferase beta subunit: MKD34_03745.
- Pyruvate => Acetyl-CoA. Acetyl-CoA + Formate <=> CoA + Pyruvate (R00212, EC 2.3.1.54). Catalysed by formate C-acetyltransferase: pflB (MKD34_02465).
- Pyruvate => (S)-2-Acetolactate. (S)-2-Acetolactate + CO2 <=> 2 Pyruvate (R00226, EC 2.2.1.6). Catalysed by acetolactate synthase I/II/III large subunit: ilvB (MKD34_04160); acetolactate synthase I/III small subunit: ilvN (MKD34_04165).
- Pyruvate => Acetyl-CoA. 2 Reduced ferredoxin + Acetyl-CoA + CO2 + 2 H+ <=> 2 Oxidized ferredoxin + Pyruvate + CoA (R01196, EC 1.2.7.1). Catalysed by pyruvate ferredoxin oxidoreductase alpha subunit: porA (MKD34_00520); pyruvate ferredoxin oxidoreductase beta subunit: MKD34_00525; pyruvate ferredoxin oxidoreductase delta subunit: MKD34_00515; pyruvate ferredoxin oxidoreductase gamma subunit: MKD34_00510; pyruvate-ferredoxin/flavodoxin oxidoreductase: nifJ (MKD34_02420).
- Butanal => Butanoyl-CoA. Butanal + CoA + NAD+ <=> Butanoyl-CoA + NADH + H+ (R01172, EC 1.2.1.10). Catalysed by acetaldehyde dehydrogenase (acetylating): MKD34_10050; acetaldehyde dehydrogenase / alcohol dehydrogenase: adhE (MKD34_07070).
- Butanoyl-CoA => Crotonoyl-CoA. Butanoyl-CoA + FAD <=> FADH2 + Crotonoyl-CoA (R01175, EC 1.3.8.1). Catalysed by butyryl-CoA dehydrogenase: MKD34_03735.
- Butanoyl-CoA <=> Butanoic acid. Butanoyl-CoA + Acetate <=> Butanoic acid + Acetyl-CoA (R01179, EC 2.8.3.8). Catalysed by acetate CoA/acetoacetate CoA-transferase alpha subunit: MKD34_03750; acetate CoA/acetoacetate CoA-transferase beta subunit: MKD34_03745.
- Crotonoyl-CoA <=> (S)-3-Hydroxybutanoyl-CoA. (S)-3-Hydroxybutanoyl-CoA <=> Crotonoyl-CoA + H2O (R03026, EC 4.2.1.150). Catalysed by short-chain-enoyl-CoA hydratase: MKD34_03765.
- (S)-3-Hydroxybutanoyl-CoA <=> Acetoacetyl-CoA. (S)-3-Hydroxybutanoyl-CoA + NADP+ <=> Acetoacetyl-CoA + NADPH + H+ (R01976, EC 1.1.1.157). Catalysed by 3-hydroxybutyryl-CoA dehydrogenase: MKD34_03760.
- Glutaconyl-1-CoA => Crotonoyl-CoA. Glutaconyl-1-CoA <=> Crotonoyl-CoA + CO2 (R03028, EC 1.3.8.6, 7.2.4.5). Catalysed by carboxybiotin decarboxylase: MKD34_00165; glutaconyl-CoA/methylmalonyl-CoA decarboxylase subunit gamma: MKD34_00160.
- Butanal <=> 1-Butanol. Butanal + NADH + H+ <=> 1-Butanol + NAD+ (R03544, EC 1.1.1.-). Catalysed by butanol dehydrogenase: MKD34_10370.
- Butanal <=> 1-Butanol. Butanal + NADPH + H+ <=> 1-Butanol + NADP+ (R03545, EC 1.1.1.-). Catalysed by butanol dehydrogenase: MKD34_10370.

## Compounds on the reference map, across all species
Pyruvate; Acetyl-CoA; L-Glutamate; 2-Oxoglutarate; Succinate; Succinyl-CoA; Fumarate; Methanol; Butanoyl-CoA; Acetoacetate; Acetone; Succinate semialdehyde; Butanoic acid; Acetoacetyl-CoA; 4-Aminobutanoate; (S)-3-Hydroxy-3-methylglutaryl-CoA; (R)-Malate; Diacetyl; (R)-Acetoin; Crotonoyl-CoA; 4-Hydroxybutanoic acid; (R)-3-Hydroxybutanoate; (S)-3-Hydroxybutanoyl-CoA; Maleic acid; Butanal; (S)-Acetoin; Propan-2-ol; Vinylacetyl-CoA; Glutaconyl-1-CoA; Butanoylphosphate; 2-Hydroxyglutarate; (R,R)-Butane-2,3-diol; (S,S)-Butane-2,3-diol; 2-Hydroxyglutaryl-CoA; (R)-3-Hydroxybutanoyl-CoA; (R)-3-((R)-3-Hydroxybutanoyloxy)butanoate; (S)-2-Acetolactate; 1-Butanol; Poly-beta-hydroxybutyrate; 3-Butynoate; 3-Butyn-1-al; 3-Butyn-1-ol; 4-Hydroxybutyryl-CoA; Methyl acetate; meso-2,3-Butanediol; Propane; Butane

## Related pathways
- Glycolysis / Gluconeogenesis; Citrate cycle (TCA cycle); Alanine, aspartate and glutamate metabolism; Arginine and proline metabolism; Pyruvate metabolism
